# Riboflavin metabolism - Litorimonas sp. RW-G-Af-16
KEGG pathway lij00740
Organism: Litorimonas sp. RW-G-Af-16 (Prokaryotes > Bacteria > Alphaproteobacteria > Litorimonas)
Genes are placed on KEGG's reference pathway by orthology. The organism may not use every step.
Only part of this genome's gene assignments is listed here.
Class: Metabolism > Metabolism of cofactors and vitamins

Reactions
  GTP => 2,5-Diamino-6-(5-phospho-D-ribosylamino)pyrimidin-4(3H)-one. GTP + 4 H2O <=> Formate + 2,5-Diamino-6-(5-phospho-D-ribosylamino)pyrimidin-4(3H)-one + 2 Orthophosphate (R00425, EC 3.5.4.25). Catalysed by 3,4-dihydroxy 2-butanone 4-phosphate synthase / GTP cyclohydrolase II: ribB (ACJ3XI_05180).
  D-Ribulose 5-phosphate => L-3,4-Dihydroxybutan-2-one 4-phosphate. D-Ribulose 5-phosphate <=> L-3,4-Dihydroxybutan-2-one 4-phosphate + Formate (R07281, EC 4.1.99.12). Catalysed by 3,4-dihydroxy 2-butanone 4-phosphate synthase / GTP cyclohydrolase II: ribB.
